Regulon: 676742308 targets
Species: Sisymbrium irio
Database: PlantRegMap
Method: promoter scan with the factor's binding motif, no further support

Genes with the motif in their promoter (364):
676714080, 676709478, 676732074, 676779580, 676794336, 676730574, 676708504, 676739036, 676759212, 676712468, 676711798, 676750776, 676711534, 676762688, 676761704, 676785534, 676721744, 676755734, 676783156, 676736718, 676719270, 676705808, 676738792, 676764032, 676755516,
676721532, 676697066, 676700588, 676712108, 676715030, 676787354, 676735990, 676712236, 676774844, 676755542, 676745658, 676768586, 676766780, 676718550, 676756876, 676730844, 676755948, 676772862, 676768042, 676786538, 676731380, 676721602, 676769204, 676767378, 676764008,
676785956, 676706318, 676773508, 676756890, 676710836, 676732942, 676723020, 676704950, 676728732, 676746356, 676784896, 676750364, 676737196, 676723298, 676758942, 676753862, 676728272, 676705158, 676778872, 676754102, 676705236, 676706012, 676788734, 676771702, 676723220,
676718456, 676758174, 676701010, 676700510, 676767404, 676696344, 676794644, 676774166, 676722260, 676794158, 676768202, 676724398, 676748836, 676707402, 676766784, 676744276, 676710624, 676768944, 676764632, 676768474, 676696416, 676773398, 676786998, 676785620, 676716940,
676708958, 676785160, 676717410, 676739814, 676724334, 676766208, 676725392, 676762744, 676715808, 676766966, 676762424, 676729500, 676746214, 676781712, 676723022, 676743338, 676786764, 676763540, 676763946, 676759384, 676747462, 676780152, 676733946, 676744076, 676748666,
676695360, 676719212, 676776480, 676736220, 676707452, 676781936, 676779610, 676712498, 676723218, 676762914, 676768676, 676723158, 676766882, 676703674, 676755616, 676777006, 676733774, 676776864, 676749568, 676769174, 676777144, 676762374, 676773950, 676735414, 676708962,
676698792, 676723486, 676739188, 676713984, 676737914, 676760148, 676745138, 676775238, 676709760, 676776306, 676762720, 676722370, 676726552, 676708816, 676707066, 676721912, 676793446, 676786146, 676787746, 676767988, 676753384, 676719202, 676762296, 676706908, 676739334,
676750380, 676726848, 676737574, 676702666, 676734098, 676724330, 676778986, 676732136, 676707936, 676773748, 676786158, 676696952, 676721998, 676725394, 676725738, 676749952, 676774324, 676741834, 676717982, 676778854, 676728570, 676775794, 676768554, 676772440, 676775438,
676708102, 676758792, 676700332, 676724258, 676792882, 676698718, 676739776, 676719200, 676752170, 676752282, 676723350, 676725472, 676753884, 676730256, 676697232, 676781258, 676770142, 676733586, 676745842, 676761440, 676721714, 676765554, 676771958, 676792168, 676775850,
676791116, 676758622, 676711654, 676741340, 676776726, 676742926, 676702454, 676714924, 676712212, 676698538, 676715068, 676780088, 676730934, 676772972, 676772000, 676716478, 676714958, 676715568, 676756462, 676775282, 676718774, 676783756, 676728160, 676705828, 676727606,
676775288, 676732858, 676702314, 676731204, 676719630, 676736908, 676731272, 676704482, 676731976, 676732042, 676700412, 676771416, 676726146, 676757852, 676698476, 676714592, 676763246, 676778594, 676775730, 676726758, 676725734, 676696288, 676738102, 676740058, 676782642,
676731788, 676779702, 676702452, 676715934, 676788952, 676792472, 676726934, 676709678, 676706042, 676770044, 676730050, 676746810, 676762390, 676740396, 676713582, 676712922, 676710944, 676729100, 676764624, 676769370, 676751140, 676738966, 676726778, 676785302, 676724524,
676746296, 676697110, 676726920, 676747356, 676704842, 676742008, 676739072, 676773152, 676781314, 676785200, 676768186, 676738022, 676786312, 676736788, 676699474, 676749354, 676721656, 676713038, 676720200, 676771788, 676745724, 676706156, 676696518, 676707636, 676736756,
676758608, 676731664, 676781858, 676698564, 676784258, 676776224, 676751362, 676721378, 676790046, 676767844, 676729988, 676775878, 676732922, 676781070, 676784986, 676695426, 676794206, 676770392, 676703418, 676756008, 676776800, 676790480, 676773746, 676776286, 676714686,
676733898, 676762882, 676747404, 676785008, 676706828, 676729346, 676778152, 676788028, 676769206, 676713640, 676718458, 676764228, 676783378, 676732254
